Organism: Nocardiopsis dassonvillei subsp. dassonvillei DSM 43111. Proteins placed by automatic annotation (unreviewed entries).

Member: anhydro-N-acetylmuramic acid kinase (EC 2.7.1.170). Genes: anmK (Ndas_1824, D7B5I5)
  1,6-anhydro-N-acetyl-beta-muramate + ATP + H2O = N-acetyl-D-muramate 6-phosphate + ADP + H(+) [RHEA:24952]

Pathway: peptidoglycan recycling (cell wall biogenesis) in Nocardiopsis dassonvillei subsp. dassonvillei DSM 43111.
